L-phenylalanine biosynthesis in Xenorhabdus vietnamensis

Class: Amino-acid biosynthesis. Proteins placed by automatic annotation (unreviewed entries).

Sub-pathway: phenylpyruvate from prephenate
Step 1 of 1: prephenate dehydratase (EC 4.2.1.51); chorismate mutase (EC 5.4.99.5). Genes: Xvie_00650 (A0A1Y2SK94)
  prephenate + H(+) = 3-phenylpyruvate + CO2 + H2O [RHEA:21648]
  chorismate = prephenate [RHEA:13897]
